Organism: Brassica rapa
Source: MapMan bin assignment (PLAZA 5.0)

Genes assigned to this bin (2):
- BraA04t17797Z
- BraA05t20500Z

MapMan bin: Protein translocation > mitochondrion > inner mitochondrion membrane TIM22 insertion system > component Tim10
Identifier: 23.2.4.4
Parent bin: Protein translocation > mitochondrion > inner mitochondrion membrane TIM22 insertion system
